Polypeptide chain elongation in Acinetobacter colistiniresistens

Class: Protein biosynthesis. Proteins placed by automatic annotation (unreviewed entries).

Other members. Genes: efp (F889_01330, N9PNK3)
